Aminoacyl-tRNA biosynthesis in Sphingomonas sp. MM-1
Subsystem of Path2Models BMID000000142164, a genome-scale metabolic model of Sphingomonas sp. MM-1. It holds 22 reactions and 26 genes.
The model assigns no subsystems; reactions are grouped by the KEGG pathway of their KEGG reaction, so a group may be only a fragment of its pathway. Arrows are two-way because the pipeline did not curate directions.

1. 10-Formyltetrahydrofolate:L-methionyl-tRNA N-formyltransferase (MNXR55425_i), EC 2.1.2.9
   (6S)-5,6,7,8-tetrahydrofolate + N-formylmethionyl-tRNA(fMet) <-> 10-formyltetrahydrofolate(2-) + Met-tRNA(Met)  (intracellular)
   Genes: G432_02995

2. L-Methionine:tRNAMet ligase (AMP-forming) (MNXR48613_i), EC 6.1.1.10
   H(+) + diphosphate(3-) + AMP + Met-tRNA(Met) <-> ATP + L-methionine zwitterion + tRNA(Met)  (intracellular)
   Genes: G432_00630

3. L-Cysteine:tRNA(Cys) ligase (AMP-forming) (MNXR55176_i), EC 6.1.1.16
   H(+) + ATP + L-cysteine zwitterion + tRNA(Cys) <-> diphosphate(3-) + AMP + L-cysteinyl-tRNA(Cys)  (intracellular)
   Genes: G432_01445

4. L-glutamate:tRNA(Glu) ligase (AMP-forming) (MNXR48752_i), EC 6.1.1.17, 6.1.1.24
   ATP + L-glutamate + tRNA(Glu) <-> diphosphate(3-) + AMP + L-glutamyl-tRNA(Glu)  (intracellular)
   Genes: G432_02785 or G432_09475

5. Glu-tRNA(Gln):L-glutamine amido-ligase(ADP-forming) (MNXR59559_i), EC 6.3.5.7
   H2O + ATP + L-glutamine zwitterion + L-glutamyl-tRNA(Glu) <-> 2 H(+) + ADP + L-glutamate + Gln-tRNA(Gln) + phosphate  (intracellular)
   Genes: G432_00530 or G432_15465 or G432_15470 or G432_15475

6. Asp-tRNA(Asn):L-glutamine amido-ligase (ADP-forming) (MNXR36000_i), EC 6.3.5.6
   H2O + ATP + L-glutamine zwitterion + L-aspartyl-tRNA(Asn) <-> 2 H(+) + ADP + L-glutamate + Asn-tRNA(Asn) + phosphate  (intracellular)
   Genes: G432_00530 or G432_15465 or G432_15470 or G432_15475

7. L-Isoleucine:tRNA(Ile) ligase (AMP-forming) (MNXR48610_i), EC 6.1.1.5
   H(+) + diphosphate(3-) + AMP + L-isoleucyl-tRNA(Ile) <-> L-isoleucine zwitterion + ATP + tRNA(Ile)  (intracellular)
   Genes: G432_09810

8. L-Histidine:tRNA(His) ligase (AMP-forming) (MNXR48609_i), EC 6.1.1.21
   H(+) + diphosphate(3-) + AMP + L-histidyl-tRNA(His) <-> L-histidine zwitterion + ATP + tRNA(His)  (intracellular)
   Genes: G432_10630

9. L-Phenylalanine:tRNA(Ala) ligase (AMP-forming) (MNXR48614_i), EC 6.1.1.20
   H(+) + diphosphate(3-) + AMP + L-phenylalanyl-tRNA(Phe) <-> ATP + tRNA(Phe) + L-phenylalanine  (intracellular)
   Genes: G432_11780 or G432_11785

10. L-Arginine:tRNA(Arg) ligase (AMP-forming) (MNXR48603_i), EC 6.1.1.19
   2 H(+) + diphosphate(3-) + AMP + Arg-tRNA(Arg) <-> ATP + L-argininium(1+) + tRNA(Arg)  (intracellular)
   Genes: G432_05500

11. glycine:tRNA(Gly) ligase (AMP-forming) (MNXR48608_i), EC 6.1.1.14
   H(+) + diphosphate(3-) + AMP + glycyl-tRNA(Gly) <-> glycine + ATP + tRNA(Gly)  (intracellular)
   Genes: G432_07515 or G432_07520

12. L-Aspartate:tRNA(Asp) ligase (AMP-forming) (MNXR55086_i), EC 6.1.1.12, 6.1.1.23
   ATP + L-aspartate(1-) + tRNA(Asp) <-> diphosphate(3-) + AMP + L-aspartyl-tRNA(Asn)  (intracellular)
   Genes: G432_18005

13. L-Serine:tRNA(Ser) ligase (AMP-forming) (MNXR48615_i), EC 6.1.1.11
   H(+) + diphosphate(3-) + AMP + L-seryl-tRNA(Ser) <-> ATP + L-serine + tRNA(Ser)  (intracellular)
   Genes: G432_17505

14. L-serine:tRNASec ligase (AMP-forming) (MNXR60695_i), EC 6.1.1.11
   H(+) + ATP + L-serine + tRNA(Sec) <-> diphosphate(3-) + AMP + L-seryl-tRNA(Sec)  (intracellular)
   Genes: G432_17505

15. L-Valine:tRNAVal ligase (AMP-forming) (MNXR50045_i), EC 6.1.1.9
   H(+) + diphosphate(3-) + AMP + L-valyl-tRNA(Val) <-> L-valine zwitterion + ATP + tRNA(Val)  (intracellular)
   Genes: G432_14450

16. L-Alanine:tRNA(Ala) ligase (AMP-forming) (MNXR39686_i), EC 6.1.1.7
   H(+) + diphosphate(3-) + AMP + Ala-tRNA(Ala) <-> ATP + L-alanine zwitterion + tRNA(Ala)  (intracellular)
   Genes: G432_04025

17. L-Lysine:tRNALys ligase (AMP-forming) (MNXR55679_i), EC 6.1.1.6
   H(+) + ATP + L-lysinium(1+) + MNXM95609 <-> diphosphate(3-) + AMP + L-lysyl-tRNA(Lys)  (intracellular)
   Genes: G432_08755

18. L-Leucine:tRNA(Leu) ligase (AMP-forming) (MNXR48611_i), EC 6.1.1.4
   H(+) + diphosphate(3-) + AMP + Leu-tRNA(Leu) <-> L-leucine zwitterion + ATP + tRNA(Leu)  (intracellular)
   Genes: G432_10100

19. L-Threonine:tRNA(Thr) ligase (AMP-forming) (MNXR48616_i), EC 6.1.1.3
   H(+) + diphosphate(3-) + AMP + L-threonyl-tRNA(Thr) <-> L-threonine zwitterion + ATP + tRNA(Thr)  (intracellular)
   Genes: G432_10605

20. L-Tryptophan -tRNA(Trp) ligase (AMP-forming) (MNXR48617_i), EC 6.1.1.2
   H(+) + diphosphate(3-) + AMP + L-tryptophyl-tRNA(Trp) <-> ATP + tRNA(Trp) + L-tryptophan zwitterion  (intracellular)
   Genes: G432_15350

21. L-Tyrosine:tRNA(Tyr) ligase (AMP-forming) (MNXR39679_i), EC 6.1.1.1
   H(+) + diphosphate(3-) + AMP + L-tyrosyl-tRNA(Tyr) <-> ATP + L-tyrosine zwitterion + tRNA(Tyr)  (intracellular)
   Genes: G432_03845

22. L-proline:tRNA(Pro) ligase (AMP-forming) (MNXR39691_i), EC 6.1.1.15
   H(+) + diphosphate(3-) + AMP + L-prolyl-tRNA(Pro) <-> L-proline + ATP + tRNA(Pro)  (intracellular)
   Genes: G432_03555

Genes: G432_02995, G432_02785, G432_09475, G432_09810, G432_10630, G432_11780, G432_11785, G432_05500, G432_01445, G432_07515, G432_07520, G432_18005, G432_17505, G432_00630, G432_14450, G432_04025, G432_08755, G432_10100, G432_10605, G432_15350, G432_03845, G432_03555, G432_00530, G432_15465, G432_15470, G432_15475